Isopentenyl diphosphate biosynthesis via DXP pathway in Desulforamulus aeronauticus DSM 10349

Class: Isoprenoid biosynthesis. Proteins placed by automatic annotation (unreviewed entries).

Sub-pathway: isopentenyl diphosphate from 1-deoxy-D-xylulose 5-phosphate
Step 1 of 6: 1-deoxy-D-xylulose-5-phosphate reductoisomerase (EC 1.1.1.267). Genes: dxr (SAMN02745123_02628, A0A1M6U820)
  2-C-methyl-D-erythritol 4-phosphate + NADP(+) = 1-deoxy-D-xylulose 5-phosphate + NADPH + H(+) [RHEA:13717]
Step 2 of 6: 2-C-methyl-D-erythritol 4-phosphate cytidylyltransferase (EC 2.7.7.60). Genes: ispD (SAMN02745123_03852, A0A1M6X0S2)
  2-C-methyl-D-erythritol 4-phosphate + CTP + H(+) = 4-CDP-2-C-methyl-D-erythritol + diphosphate [RHEA:13429]
Step 3 of 6: 4-(cytidine 5'-diphospho)-2-C-methyl-D-erythritol kinase (EC 2.7.1.148). Genes: ispE (SAMN02745123_01566, A0A1M6RQG1)
  4-CDP-2-C-methyl-D-erythritol + ATP = 4-CDP-2-C-methyl-D-erythritol 2-phosphate + ADP + H(+) [RHEA:18437]
Step 4 of 6: 2-C-methyl-D-erythritol 2,4-cyclodiphosphate synthase (EC 4.6.1.12). Genes: ispF (SAMN02745123_03853, A0A1M6X167)
  4-CDP-2-C-methyl-D-erythritol 2-phosphate = 2-C-methyl-D-erythritol 2,4-cyclic diphosphate + CMP [RHEA:23864]
Step 5 of 6: (E)-4-hydroxy-3-methylbut-2-enyl-diphosphate synthase (flavodoxin) (EC 1.17.7.3). Genes: ispG (SAMN02745123_02626, A0A1M6U7Y4)
  (2E)-4-hydroxy-3-methylbut-2-enyl diphosphate + oxidized [flavodoxin] + H2O + 2 H(+) = 2-C-methyl-D-erythritol 2,4-cyclic diphosphate + reduced [flavodoxin] [RHEA:43604]
Step 6 of 6: 4-hydroxy-3-methylbut-2-enyl diphosphate reductase (EC 1.17.7.4). Genes: ispH (SAMN02745123_02016, A0A1M6STM5)
  dimethylallyl diphosphate + 2 oxidized [2Fe-2S]-[ferredoxin] + H2O = (2E)-4-hydroxy-3-methylbut-2-enyl diphosphate + 2 reduced [2Fe-2S]-[ferredoxin] + 2 H(+) [RHEA:24825]
  isopentenyl diphosphate + 2 oxidized [2Fe-2S]-[ferredoxin] + H2O = (2E)-4-hydroxy-3-methylbut-2-enyl diphosphate + 2 reduced [2Fe-2S]-[ferredoxin] + 2 H(+) [RHEA:24488]
